Path2Models BMID000000140504: Citrate cycle (TCA cycle)
Organism: Theileria parva strain Muguga
24 reactions and 15 genes.
The model assigns no subsystems; reactions are grouped by the KEGG pathway of their KEGG reaction, so a group may be only a fragment of its pathway. Arrows are two-way because the pipeline did not curate directions.

1. oxalosuccinate carboxy-lyase (2-oxoglutarate-forming) (MNXR5404_i), EC 1.1.1.41, 1.1.1.42, 4.1.1.-
   H(+) + oxalatosuccinate(3-) <=> CO(2) + 2-oxoglutarate  (intracellular)
   Genes: idhM [TP04_0620]

2. R00621 (MNXR59171_i), EC 1.2.4.2
   2 H(+) + 2-oxoglutarate + Thiamine diphosphate <=> CO(2) + 3-Carboxy-1-hydroxypropyl-ThPP  (intracellular)
   Genes: ogdh [TP03_0124]

3. R03316 (MNXR59473_i), EC 1.2.4.2
   [Dihydrolipoyllysine-residue succinyltransferase] S-succinyldihydrolipoyllysine + Thiamine diphosphate <=> 3-Carboxy-1-hydroxypropyl-ThPP + Enzyme N6-(lipoyl)lysine  (intracellular)
   Genes: ogdh [TP03_0124]

4. enzyme N6-(dihydrolipoyl)lysine:NAD+ oxidoreductase (MNXR60456_i), EC 1.8.1.4
   H(+) + NADH(2-) + Enzyme N6-(lipoyl)lysine <=> dihydrolipoylprotein + NAD(+)  (intracellular)
   Genes: dld1 [TP03_0227] or KGD2 [TP01_0262] or ogdh [TP03_0124] or BCKDHB [TP01_0956] or BCE2 [TP04_0457] or bkdA [TP04_0719]

5. succinyl-CoA:enzyme N6-(dihydrolipoyl)lysine S-succinyltransferase (MNXR15076_i), EC 2.3.1.61
   dihydrolipoylprotein + succinyl-CoA(5-) <=> CoA + [Dihydrolipoyllysine-residue succinyltransferase] S-succinyldihydrolipoyllysine  (intracellular)
   Genes: KGD2 [TP01_0262] or ogdh [TP03_0124] or dld1 [TP03_0227]

6. acetyl-CoA:enzyme N6-(dihydrolipoyl)lysine S-acetyltransferase (MNXR15075_i), EC 2.3.1.12
   dihydrolipoylprotein + acetyl-CoA(4-) <=> CoA + [Dihydrolipoyllysine-residue acetyltransferase] S-acetyldihydrolipoyllysine  (intracellular)
   Genes: dld1 [TP03_0227]

7. R03270 (MNXR59470_i), EC 1.2.4.1
   H(+) + [Dihydrolipoyllysine-residue acetyltransferase] S-acetyldihydrolipoyllysine + Thiamine diphosphate <=> 2-Hydroxyethyl-ThPP + Enzyme N6-(lipoyl)lysine  (intracellular)
   Genes: dld1 [TP03_0227]

8. pyruvate:thiamin diphosphate acetaldehydetransferase (decarboxylating) (MNXR59103_i), EC 1.2.4.1, 2.2.1.6, 4.1.1.1
   H(+) + H(+) + pyruvate + Thiamine diphosphate <=> CO(2) + 2-Hydroxyethyl-ThPP  (intracellular)
   Genes: dld1 [TP03_0227]

9. ATP:oxaloacetate carboxy-lyase (transphosphorylating;phosphoenolpyruvate-forming) (MNXR4383_i), EC 4.1.1.49
   CO(2) + ADP + phosphoenolpyruvate <=> ATP + oxaloacetate  (intracellular)
   Genes: pckA [TP01_0495]

10. acetyl-CoA:oxaloacetate C-acetyltransferase (thioester-hydrolysing) (MNXR1298_i), EC 2.3.3.1, 2.3.3.3, 4.1.3.7
   H2O + acetyl-CoA(4-) + oxaloacetate <=> H(+) + CoA + citrate  (intracellular)
   Genes: CS [TP02_0666]

11. citrate hydro-lyase (cis-aconitate-forming) (MNXR443_i), EC 4.2.1.3, 4.2.1.4
   H2O + cis-aconitate(3-) <=> citrate  (intracellular)
   Genes: aco1 [TP01_1050]

12. acetyl-CoA:oxaloacetate C-acetyltransferase [(pro-S)-carboxymethyl-forming, ADP-phosphorylating] (MNXR389_i), EC 2.3.3.8, 4.1.3.6
   CoA + citrate + ATP <=> acetyl-CoA(4-) + oxaloacetate + ADP + phosphate  (intracellular)
   Genes: CS [TP02_0666]

13. pyruvate:ferredoxin 2-oxidoreductase (CoA-acetylating) (MNXR56605_i), EC 1.2.7.-, 1.2.7.1
   H(+) + CO(2) + reduced ferredoxin + acetyl-CoA(4-) <=> CoA + oxidized ferredoxin + pyruvate  (intracellular)
   Genes: dld1 [TP03_0227]

14. 2-oxoglutarate:ferredoxin oxidoreductase (decarboxylating) (MNXR3972_i), EC 1.2.7.3
   2 H(+) + CO(2) + 2 reduced ferredoxin + succinyl-CoA(5-) <=> CoA + 2 oxidized ferredoxin + 2-oxoglutarate  (intracellular)
   Genes: KGD2 [TP01_0262] or ogdh [TP03_0124] or dld1 [TP03_0227]

15. Isocitrate:NAD+ oxidoreductase (decarboxylating) (MNXR31728_i), EC 1.1.1.286, 1.1.1.41
   NAD(+) + isocitrate(3-) <=> NADH(2-) + CO(2) + 2-oxoglutarate  (intracellular)
   Genes: idhM [TP04_0620]

16. GTP:oxaloacetate carboxy-lyase (adding GTP;phosphoenolpyruvate-forming) (MNXR55831_i), EC 4.1.1.32
   H(+) + oxaloacetate + GTP <=> CO(2) + GDP(2-) + phosphoenolpyruvate  (intracellular)
   Genes: pckA [TP01_0495]

17. ITP:oxaloacetate carboxy-lyase (adding ITP; phosphoenolpyruvate-forming) (MNXR57656_i), EC 4.1.1.32, 4.1.1.49
   H(+) + CO(2) + phosphoenolpyruvate + IDP <=> ITP(3-) + oxaloacetate  (intracellular)
   Genes: pckA [TP01_0495]

18. Succinate:CoA ligase (IDP-forming) (MNXR59181_i), EC 6.2.1.4
   H(+) + phosphate + IDP + succinyl-CoA(5-) <=> CoA + succinate(2-) + ITP(3-)  (intracellular)
   Genes: SUCLA2 [TP01_0677] or scsA [TP04_0660]

19. Succinate:CoA ligase (ADP-forming) (MNXR4958_i), EC 6.2.1.4, 6.2.1.5
   ADP + phosphate + succinyl-CoA(5-) <=> CoA + succinate(2-) + ATP  (intracellular)
   Genes: SUCLA2 [TP01_0677] or scsA [TP04_0660]

20. Succinate:CoA ligase (GDP-forming) (MNXR55927_i), EC 6.2.1.4
   H(+) + CoA + succinate(2-) + GTP <=> GDP(2-) + phosphate + succinyl-CoA(5-)  (intracellular)
   Genes: SUCLA2 [TP01_0677] or scsA [TP04_0660]

21. Succinate:ubiquinone oxidoreductase (MNXR35686_i), EC 1.3.5.1
   succinate(2-) + Ubiquinone <=> Ubiquinol + fumarate(2-)  (intracellular)
   Genes: Sdhb [TP01_0210] or sdh1 [TP03_0230]

22. (S)-malate hydro-lyase (fumarate-forming) (MNXR2338_i), EC 4.2.1.2
   H2O + fumarate(2-) <=> (S)-malate  (intracellular)
   Genes: fumB [TP03_0078]

23. Isocitrate:NADP+ oxidoreductase (MNXR35657_i), EC 1.1.1.42
   H(+) + oxalatosuccinate(3-) + NADPH <=> NADP(+) + isocitrate(3-)  (intracellular)
   Genes: idhM [TP04_0620]

24. isocitrate hydro-lyase (cis-aconitate-forming) (MNXR30609_i), EC 4.2.1.3
   H2O + cis-aconitate(3-) <=> isocitrate(3-)  (intracellular)
   Genes: aco1 [TP01_1050]

Genes: dld1, KGD2, ogdh, BCKDHB, BCE2, bkdA, pckA, SUCLA2, scsA, idhM, Sdhb, sdh1, fumB, aco1, CS